L-cysteine biosynthesis in Flavobacterium johnsoniae

Class: Amino-acid biosynthesis. Proteins placed by automatic annotation (unreviewed entries).

Sub-pathway: L-cysteine from L-serine
Step 2 of 2: cysteine synthase (EC 2.5.1.47). Genes: BKM63_13440 (A0A1J7BS43)
  O-acetyl-L-serine + hydrogen sulfide = L-cysteine + acetate [RHEA:14829]
